Tetrahydrofolate biosynthesis in Torulaspora globosa

Class: Cofactor biosynthesis. Proteins placed by automatic annotation (unreviewed entries).

Sub-pathway: 4-aminobenzoate from chorismate
Step 1 of 2: aminodeoxychorismate synthase (EC 2.6.1.85). Genes: HG536_0A09170 (A0A7G3ZC64), HG537_0F00570 (A0A7H9HWK8)
  chorismate + L-glutamine = 4-amino-4-deoxychorismate + L-glutamate [RHEA:11672]

Sub-pathway: 7,8-dihydrofolate from 2-amino-4-hydroxy-6-hydroxymethyl-7,8-dihydropteridine diphosphate and 4-aminobenzoate
Step 1 of 2: dihydropteroate synthase (EC 2.5.1.15); 2-amino-4-hydroxy-6-hydroxymethyldihydropteridine diphosphokinase (EC 2.7.6.3). Genes: HG536_0B01220 (A0A7G3ZCM5), HG537_0B01230 (A0A7H9HLV2)
  (7,8-dihydropterin-6-yl)methyl diphosphate + 4-aminobenzoate = 7,8-dihydropteroate + diphosphate [RHEA:19949]
  6-hydroxymethyl-7,8-dihydropterin + ATP = (7,8-dihydropterin-6-yl)methyl diphosphate + AMP + H(+) [RHEA:11412]

Not placed at a step:
Other members. Genes: HG536_0A07580 (A0A7G3ZBQ7), HG537_0F02130 (A0A7H9HYB4)
